UDP-N-acetyl-alpha-D-glucosamine biosynthesis in Roseicyclus elongatus DSM 19469

Class: Nucleotide-sugar biosynthesis. Proteins placed by automatic annotation (unreviewed entries).

Sub-pathway: UDP-N-acetyl-alpha-D-glucosamine from N-acetyl-alpha-D-glucosamine 1-phosphate
Step 1 of 1: UDP-N-acetylglucosamine diphosphorylase (EC 2.7.7.23); glucosamine-1-phosphate N-acetyltransferase (EC 2.3.1.157). Genes: glmU (roselon_00099, W8SJ87)
  N-acetyl-alpha-D-glucosamine 1-phosphate + UTP + H(+) = UDP-N-acetyl-alpha-D-glucosamine + diphosphate [RHEA:13509]
  alpha-D-glucosamine 1-phosphate + acetyl-CoA = N-acetyl-alpha-D-glucosamine 1-phosphate + CoA + H(+) [RHEA:13725]
